A KEGG organism pathway
Organism: Chloracidobacterium validum (Prokaryotes > Bacteria > Acidobacteriota > Chloracidobacterium)
The steps and any description are KEGG's general ones. This genome's genes are matched to them by orthology.

Genes
J8C06_12745: WcaF family extracellular polysaccharide biosynthesis acetyltransferase [K03818; EC 2.3.1.-]
J8C06_11870: undecaprenyl/decaprenyl-phosphate alpha-N-acetylglucosaminyl 1-phosphate transferase [K02851; EC 2.7.8.33, 2.7.8.35]
J8C06_10160: serine acetyltransferase [K00640; EC 2.3.1.30]

Name of this pathway: Exopolysaccharide biosynthesis - Chloracidobacterium validum
KEGG pathway cvl00543
Class: Metabolism > Glycan biosynthesis and metabolism
